L-arginine degradation via ADI pathway in Leptolyngbya iicbica LK

Class: Amino-acid degradation. Proteins placed by automatic annotation (unreviewed entries).

Sub-pathway: carbamoyl phosphate from L-arginine
Step 1 of 2: arginine deiminase (EC 3.5.3.6). Genes: arcA (DYY88_11835, A0A4V2E2R0)
  L-arginine + H2O = L-citrulline + NH4(+) [RHEA:19597]
